Organism: Roseobacter cerasinus. Proteins placed by automatic annotation (unreviewed entries).

Sub-pathway: N(2)-acetyl-L-ornithine from L-glutamate
Step 1 of 4: amino-acid N-acetyltransferase (EC 2.3.1.1); glutamate N-acetyltransferase (EC 2.3.1.35). Genes: argJ (So717_10620, A0A640VMN4)
  L-glutamate + acetyl-CoA = N-acetyl-L-glutamate + CoA + H(+) [RHEA:24292]
  N(2)-acetyl-L-ornithine + L-glutamate = N-acetyl-L-glutamate + L-ornithine [RHEA:15349]
Step 2 of 4: acetylglutamate kinase (EC 2.7.2.8). Genes: argB_1 (So717_04240, A0A640VNK2), argB_2 (So717_36080, A0A640VY29)
  N-acetyl-L-glutamate + ATP = N-acetyl-L-glutamyl 5-phosphate + ADP [RHEA:14629]
Step 3 of 4: N-acetyl-gamma-glutamyl-phosphate reductase (EC 1.2.1.38). Genes: argC_1 (So717_28560, A0A640VSB9), argC_2 (So717_34080, A0A640VXH9)
  N-acetyl-L-glutamate 5-semialdehyde + phosphate + NADP(+) = N-acetyl-L-glutamyl 5-phosphate + NADPH + H(+) [RHEA:21588]
Step 4 of 4: acetylornithine transaminase (EC 2.6.1.11). Genes: argD (So717_22390, A0A640VW57)
  N(2)-acetyl-L-ornithine + 2-oxoglutarate = N-acetyl-L-glutamate 5-semialdehyde + L-glutamate [RHEA:18049]

Sub-pathway: carbamoyl phosphate from bicarbonate
Step 1 of 1: carbamoyl-phosphate synthase (glutamine-hydrolyzing) (EC 6.3.5.5). Genes: carA (So717_04700, A0A640VLS8)
  hydrogencarbonate + L-glutamine + 2 ATP + H2O = carbamoyl phosphate + L-glutamate + 2 ADP + phosphate + 2 H(+) [RHEA:18633]
  L-glutamine + H2O = L-glutamate + NH4(+) [RHEA:15889]
Step 1 of 1: carbamoyl-phosphate synthase (glutamine-hydrolyzing) (EC 6.3.5.5); carbamoyl-phosphate synthase (ammonia) (EC 6.3.4.16). Genes: carB (So717_38820, A0A640VVS9)
  hydrogencarbonate + L-glutamine + 2 ATP + H2O = carbamoyl phosphate + L-glutamate + 2 ADP + phosphate + 2 H(+) [RHEA:18633]
  hydrogencarbonate + NH4(+) + 2 ATP = carbamoyl phosphate + 2 ADP + phosphate + 2 H(+) [RHEA:18029]

Sub-pathway: L-arginine from L-ornithine and carbamoyl phosphate
Step 2 of 3: argininosuccinate synthase (EC 6.3.4.5). Genes: argG_1 (So717_10930, A0A640VPH0), argG_2 (So717_36050, A0A640VW37)
  L-citrulline + L-aspartate + ATP = 2-(N(omega)-L-arginino)succinate + AMP + diphosphate + H(+) [RHEA:10932]
Step 3 of 3: argininosuccinate lyase (EC 4.3.2.1). Genes: argH (So717_06070, A0A640VMI6)
  2-(N(omega)-L-arginino)succinate = fumarate + L-arginine [RHEA:24020]

Pathway: L-arginine biosynthesis (amino-acid biosynthesis) in Roseobacter cerasinus.
